Organism: Chryseobacterium populi. Proteins placed by automatic annotation (unreviewed entries).

Member: apolipoprotein N-acyltransferase (EC 2.3.1.269). Genes: lnt (PMI13_01290, J2KLA6)
  N-terminal S-1,2-diacyl-sn-glyceryl-L-cysteinyl-[lipoprotein] + a glycerophospholipid = N-acyl-S-1,2-diacyl-sn-glyceryl-L-cysteinyl-[lipoprotein] + a 2-acyl-sn-glycero-3-phospholipid + H(+) [RHEA:48228]

Pathway: lipoprotein biosynthesis (N-acyl transfer) (protein modification) in Chryseobacterium populi.
